EMBL GEMs Nocardioides alkalitolerans DSM 16699: Glutamate metabolism
Organism: Nocardioides alkalitolerans DSM 16699
5 reactions and 8 genes.
The model file names no subsystems; reactions are grouped by the subsystem or pathway that their identifiers have in BiGG, VMH, KEGG or MetaCyc, so a group may be only a fragment of its pathway.

1. Glutamine synthetase (GLNS), EC 6.3.1.2
   ATP + L-Glutamate + Ammonium → ADP + L-Glutamine + H+ + Phosphate  (cytosol)
   Genes: WP_028473606.1 or WP_043642537.1

2. Glutaminase (GLUN), EC 6.3.5.5
   L-Glutamine + H2O → L-Glutamate + Ammonium  (cytosol)
   Genes: WP_028474289.1 or WP_084541459.1

3. Glutamate Decarboxylase (GLUDC), EC 4.1.1.15
   L-Glutamate + H+ → 4-Aminobutanoate + CO2  (cytosol)
   Genes: WP_084541460.1

4. Glutamate dehydrogenase  NAD (GLUDxi), EC 1.4.1.4
   L-Glutamate + H2O + Nicotinamide adenine dinucleotide → 2-Oxoglutarate + H+ + Nicotinamide adenine dinucleotide - reduced + Ammonium  (cytosol)
   Genes: WP_052336393.1

5. Glutamate synthase (NADPH) (GLUSy), EC 1.4.1.13
   2-Oxoglutarate + L-Glutamine + H+ + Nicotinamide adenine dinucleotide phosphate - reduced → 2 L-Glutamate + Nicotinamide adenine dinucleotide phosphate  (cytosol)
   Genes: WP_028473685.1 and WP_084541324.1